Fluorobenzoate degradation - Streptomyces koyangensis
KEGG pathway sky00364
Organism: Streptomyces koyangensis (Prokaryotes > Bacteria > Actinomycetota > Streptomyces)
Genes are placed on KEGG's reference pathway by orthology. The organism may not use every step.
Class: Metabolism > Xenobiotics biodegradation and metabolism

[Reactions]
  5-Fluoromuconolactone => 2-Maleylacetate. 5-Fluoromuconolactone + H2O <=> 2-Maleylacetate + Hydrofluoric acid (R08120, EC 3.1.1.45). Catalysed by carboxymethylenebutenolidase: D0C37_14260.
  4-Fluoromuconolactone => 2-Maleylacetate. 4-Fluoromuconolactone + H2O <=> 2-Maleylacetate + Hydrofluoric acid (R08121, EC 3.1.1.45). Catalysed by carboxymethylenebutenolidase: D0C37_14260.

[Compounds on the reference map, across all species]
Catechol; 2-Maleylacetate; 2-Chlorobenzoate; 2-Fluorobenzoate; 3-Fluorobenzoate; 4-Chlorobenzoate; 4-Fluorobenzoate; 4-Fluorobenzoyl-CoA; 4-Hydroxybenzoyl-CoA; 3,5-Dibromo-4-hydroxybenzoate; Bromoxynil; 4-Chlorobenzoyl-CoA; 2,4-Dichlorobenzoate; 2,4-Dichlorobenzoyl-CoA; Fluorobenzene; 3,5-Dibromo-4-hydroxybenzamide; 2,6-Dibromophenol; 2,6-Dibromohydroquinone; 2-Bromomaleylacetate; 3-Fluorocatechol; 4-Fluorocatechol; 3-Fluoro-cis,cis-muconate; 2-Fluoro-cis,cis-muconate; 4-Fluoromuconolactone; 5-Fluoromuconolactone; 3-Fluorocyclohexadiene-cis,cis-1,2-diol-1-carboxylate; 5-Fluorocyclohexadiene-cis,cis-1,2-diol-1-carboxylate; 4-Fluorocyclohexadiene-cis,cis-1,2-diol-1-carboxylate; 6-Fluorocyclohexadiene-cis,cis-1,2-diol-1-carboxylate; 2-Fluorocyclohexadiene-cis,cis-1,2-diol-1-carboxylate; 4-Fluorocyclohexadiene-cis,cis-1,2-diol; 1-Fluorocyclohexadiene-cis,cis-1,2-diol

[Related pathways]
  Benzoate degradation; Dioxin degradation
